Tuwongella immobilis

Carbohydrate-active enzymes of this genome, by CAZy family (locus or protein name [GenBank protein]).
Taxonomy ID: 692036
Lineage: cellular organisms; Bacteria; Pseudomonadati; PVC group; Planctomycetota; Planctomycetia; Gemmatales; Gemmataceae; Tuwongella
Glycoside Hydrolases (GH) in 24 proteins; GlycosylTransferases (GT) in 53 proteins; Polysaccharide Lyases (PL) in 1 proteins; Carbohydrate Esterases (CE) in 8 proteins; Carbohydrate-Binding Modules (CBM) in 10 proteins

GH5
  GMBLW1_26890 [VTR97968.1]
GH10
  GMBLW1_24120 [VTR98736.1]
GH13
  GMBLW1_05500 [VTS04192.1]
  GMBLW1_25780 [VTR98239.1]
GH17
  GMBLW1_26540 [VTR98038.1]
GH19
  GMBLW1_49840 [VTS05782.1]
GH33
  GMBLW1_06220 [VTS04048.1]
  GMBLW1_20260 [VTR99890.1]
  GMBLW1_44930 [VTS06759.1]
GH44
  GMBLW1_43230 [VTS07099.1]
GH57
  GMBLW1_51210 [VTS05511.1]
  GMBLW1_14410 [VTS01646.1]
GH77
  GMBLW1_10690 [VTS02761.1]
GH88
  GMBLW1_46310 [VTS06485.1]
GH140
  GMBLW1_22740 [VTR99146.1]
GH141
  GMBLW1_01510 [VTS04985.1]
GH177
  GMBLW1_34130 [VTS08916.1]
  GMBLW1_45130 [VTS06719.1]
GHnc
  GMBLW1_43910 [VTS06964.1]
  GMBLW1_30460 [VTR97246.1]
GT1
  GMBLW1_13970 [VTS01778.1]
  GMBLW1_47020 [VTS06344.1]
  GMBLW1_13080 [VTS02045.1]
GT2
  GMBLW1_19550 [VTS00102.1]
  GMBLW1_12420 [VTS02245.1]
  GMBLW1_02740 [VTS04740.1]
  GMBLW1_01710 [VTS04945.1]
  GMBLW1_24370 [VTR98661.1]
  GMBLW1_48110 [VTS06126.1]
  GMBLW1_32890 [VTR96760.1]
  GMBLW1_51390 [VTS05475.1]
  GMBLW1_48390 [VTS06070.1]
  GMBLW1_24380 [VTR98658.1]
  GMBLW1_42320 [VTS07280.1]
  GMBLW1_34600 [VTS08822.1]
  GMBLW1_49990 [VTS05752.1]
  GMBLW1_01340 [VTS05019.1]
  GMBLW1_35160 [VTS08710.1]
  GMBLW1_48580 [VTS06032.1]
GT2+GT2
  GMBLW1_28440 [VTR97657.1]
GT2+GT4
  GMBLW1_07340 [VTS03765.1]
GT2+GTnc
  GMBLW1_38880 [VTS07966.1]
GT4
  GMBLW1_07350 [VTS03762.1]
  GMBLW1_07140 [VTS03825.1]
  GMBLW1_10270 [VTS02887.1]
  GMBLW1_28310 [VTR97683.1]
  GMBLW1_18290 [VTS00479.1]
  GMBLW1_11470 [VTS02527.1]
  GMBLW1_41200 (fragment) [VTS07502.1]
  GMBLW1_07190 [VTS03810.1]
  GMBLW1_20720 [VTR99752.1]
  GMBLW1_03890 [VTS04510.1]
  GMBLW1_15640 [VTS01274.1]
  GMBLW1_42310 [VTS07282.1]
  GMBLW1_20730 [VTR99749.1]
  GMBLW1_11480 [VTS02524.1]
GT4+GT4
  GMBLW1_47350 [VTS06278.1]
GT5
  GMBLW1_16890 [VTS00899.1]
GT9
  GMBLW1_26910 [VTR97964.1]
  GMBLW1_18320 [VTS00470.1]
GT19
  GMBLW1_04690 [VTS04351.1]
GT20
  GMBLW1_05480 [VTS04196.1]
GT30
  GMBLW1_45080 [VTS06729.1]
GT35
  GMBLW1_35090 [VTS08724.1]
GT41
  GMBLW1_06400 [VTS04011.1]
GT83
  GMBLW1_25540 [VTR98310.1]
  GMBLW1_42580 (fragment) [VTS07228.1]
  GMBLW1_12750 [VTS02144.1]
GTnc
  GMBLW1_36910 [VTS08360.1]
  GMBLW1_33530 [VTR96632.1]
  GMBLW1_07180 [VTS03813.1]
PL11
  GMBLW1_30100 [VTR97318.1]
CE9
  GMBLW1_43520 [VTS07042.1]
CE11
  GMBLW1_35190 (fragment) [VTS08704.1]
CE14
  GMBLW1_40990 [VTS07544.1]
CE15
  GMBLW1_06170 [VTS04058.1]
CE19
  GMBLW1_05040 [VTS04284.1]
CE20
  GMBLW1_40010 [VTS07740.1]
  GMBLW1_40630 [VTS07616.1]
CEnc
  GMBLW1_41480 [VTS07446.1]
CBM2+GH5+CBM2
  GMBLW1_11170 [VTS02617.1]
CBM47
  GMBLW1_10520 [VTS02812.1]
CBM48+GH13
  GMBLW1_07070 [VTS03846.1]
  GMBLW1_41470 [VTS07448.1]
  GMBLW1_41460 [VTS07450.1]
CBM51
  GMBLW1_00740 [VTS05139.1]
CBM67
  GMBLW1_14210 [VTS01706.1]
CBM108
  GMBLW1_44120 [VTS06921.1]
CBM108+CBM108
  GMBLW1_46160 [VTS06515.1]
CBMnc
  GMBLW1_31180 [VTR97102.1]